Exchange and demand reactions in Aureimonas ureilytica NS365
Subsystem of EMBL GEMs Aureimonas ureilytica NS365, a genome-scale metabolic model of Aureimonas ureilytica NS365. It holds 194 reactions.

Boundary reactions, extracellular space, both ways: D-Glucose; H2O; 2',3'-Cyclic AMP; 2',3'-Cyclic CMP; 2',3'-Cyclic GMP; 2',3'-Cyclic UMP; H+; 2-Phosphoglycolate; D-Glycerate 2-phosphate; 3,4-Dihydroxy-trans-cinnamate; L-Leucine; 3'-AMP; 3'-cmp; 3'-GMP; 3 Hydroxyphenylacetic acid; 3-Phospho-D-glycerate; 3'-UMP; 4-Hydroxybenzaldehyde; L-Alanine; 4-Hydroxy-L-threonine; Chloride; 5-Dehydro-D-gluconate; Dextrin; L-Arabinose; L Arabinitol; 4-Aminobutanoate; Acetaldehyde; Acetate; Choline; Cis-Aconitate; Phosphate; Adenosine; Ammonium; Agmatine; 2-Oxoglutarate; L-Malate; D-Alanine; L-Glutamine; Glycine; L-Threonine; L-Arginine; Allantoin; Maltose; D Arabinose; Fe3+; L-Lysine; Ornithine; L-Aspartate; Arsenite; Arsenate; Potassium; L-Proline; Cellobiose; Methanol; R R 2 3 Butanediol; Butanol; Butanesulfonate; Butanesulfonate; Butyrate (n-C4:0); Benzoate; Calcium; Choline sulfate; Citrate; Magnesium; Mn2+; Co2+; Zinc; Succinate; Formate; Oxalate; CO2; Cu2+; Cyanate; O2; L-Glutamate; Decanoate (n-C10:0); Dimethyl sulfide; Dimethyl sulfoxide; Deoxyribose; 1-deoxy-D-xylulose; Phosphoethanolamine KDO(2)-lipid (A); D-Galacturonate; Ethanesulfonate; Ethanesulfonate; Ethanol; H2; Fe2+; Enterochelin; Fe-enterobactin; Ferulate; Formamide; Folate; D-Fructose; Fumarate; Sn-Glycero-3-phosphocholine; Sn-Glycero-3-phospho-1-inositol; Glycerophosphoserine; D-Galactose; Beta D-Galactose; D-Galactonate; D Galactarate; D-Galactarate; Reduced glutathione; D-Gluconate; D Gluconate; D-Glucuronate; Glycerol 3-phosphate; Glycine betaine; Glycerol 2-phosphate; Glycerol; Guanosine; Guanine; Hydrogen sulfide; 3-hydroxycinnamic acid; Hexanesulfonate; L-Histidine; 4-Hydroxyphenylacetate; 3-(3-hydroxy-phenyl)propionate; Hypoxanthine; Taurine; Isocitrate; L-Idonate; L-Isoleucine; Isethionic acid; Isethionate; KDO(2)-lipid IV(A); Lactose; Laminaribiose; Laminarin (n=30 repeat units, beta -1,3 glc); D-Malate; Maltoheptaose; Two linked disacharide pentapeptide murein units (uncrosslinked, middle of chain); Two disacharide linked murein units, pentapeptide crosslinked tetrapeptide (A2pm->D-ala) (middle of chain); Three disacharide linked murein units (pentapeptide crosslinked tetrapeptide (A2pm->D-ala) tetrapeptide corsslinked tetrapeptide (A2pm->D-ala)) (middle of chain); Two disacharide linked murein units, tetrapeptide corsslinked tetrapeptide (A2pm->D-ala) (middle of chain); Three disacharide linked murein units (tetrapeptide crosslinked tetrapeptide (A2pm->D-ala) & tetrapeptide corsslinked tetrapeptide (A2pm->D-ala)) (middle of chain); Two linked disacharide pentapeptide and tetrapeptide murein units (uncrosslinked, middle of chain); Two linked disacharide tetrapeptide murein units (uncrosslinked, middle of chain); Two linked disacharide tetrapeptide and tripeptide murein units (uncrosslinked, middle of chain); Two linked disacharide pentapeptide and tripeptide murein units (uncrosslinked, middle of chain); Melibiose; L-Methionine; Molybdate; Methanesulfonate; NMN; Nitrite; N Ribosylnicotinamide C11H15N2O5; Nitrate; Nitric oxide; Oxaloacetate.
Boundary reactions, extracellular space, both ways: Undecaprenyl diphosphate galactose-rhamnose-mannose-abequose-acetyl; Octanoate (n-C8:0); Orotate; Phenylacetic acid; Phthiocerol dimycocerosate A (Mtb); Propionate (n-C3:0); Phenylpropanoate; L-Prolinylglycine; Putrescine; Pyruvate; Sulfate; Urate; L-Valine; Raffinose; Ribitol; D-Ribose; Salmochelin-S4-Fe-III; Salmochelin-S4; D-Sorbitol; Shikimate; Sulfite; Sulfur; Sulfoacetate; Sulfoacetate; D-tartrate; L-tartrate; Tetrathionate; Thiamin; Toluene; Trehalose; Thiosulfate; Uracil; Xanthine; Xylan (12 backbone units, 3 glcur side chain); Xylan (4 backbone units, 1 glcur side chain); Xylan (8 backbone units, 2 glcur side chain); D-Xylose; L-Xylulose.
Boundary reactions, cytosol, leaves the system: 2-Octaprenyl-6-hydroxyphenol; 5'-deoxyribose; Bis-molybdopterin guanine dinucleotide; Heme O; Lipoate (protein bound); Siroheme.